Sulfate assimilation in Exidia glandulosa HHB12029

Class: Sulfur metabolism. Proteins placed by automatic annotation (unreviewed entries).

Member: adenylyl-sulfate kinase (EC 2.7.1.25); sulfate adenylyltransferase (EC 2.7.7.4). Genes: MET3 (EXIGLDRAFT_775138, A0A165E1K2), MET3 (EXIGLDRAFT_619896, A0A165F0G9)
  adenosine 5'-phosphosulfate + ATP = 3'-phosphoadenylyl sulfate + ADP + H(+) [RHEA:24152]
  sulfate + ATP + H(+) = adenosine 5'-phosphosulfate + diphosphate [RHEA:18133]
